Regulation of cytotoxic T cell responses by Malat1 - miR-15/16 circuit
Canis familiaris pathway, WikiPathways WP5489
This pathway was inferred from Homo sapiens pathway WP5489.gpml (WP5489_r135758) with a 84.0% conversion rate.
Classified as: adaptive immune response pathway; memory T cell; cytotoxic T cell

Regulation of activation and differentiation of cytotoxic T cells by long non-coding RNA Malat1 (Metastasis Associated Lung Adenocarcinoma Transcript 1) and the microRNA family miR-15/16.

This pathway model is developed based on Figure 8 in (https://www.ncbi.nlm.nih.gov/pmc/articles/PMC10735224/ Wheeler et al).

Interactions:
- MALAT1 [nucleus] -| (MIR15A, MIR15B, MIR16-1, MIR16-2)
- (MIR15A, MIR15B, MIR16-1, MIR16-2) -| CD28
- (MIR15A, MIR15B, MIR16-1, MIR16-2) -| BCL2 [cytotoxic t cell]
- CD28 -> Memory Cell Persistance [cytotoxic t cell]
- CD28 -> IL2 [cytotoxic t cell] (dashed line; PMID 9199340)
- IL2 [cytotoxic t cell] -> IL2
- IL2 -> BCL2 [cytotoxic t cell] (dashed line)
- BCL2 [cytotoxic t cell] -> Memory Cell Persistance [cytotoxic t cell]
- Antigen modifies TRA:CD3E:CD247:CD3G:CD3D:TRB complex
- Antigen (CD80, CD86) modifies CD28

Also drawn, without a connecting line: CD43 (SPN); CD27

Genes and proteins (16): IL2, BCL2, CD80, CD3E, MALAT1, CD247, CD3G, MIR15A, CD28, CD3D, CD27, SPN, MIR15B, MIR16-1, MIR16-2, CD86

Diagram labels: Nucleus; Antigen presenting cell; Cytotoxic T cell
References:
- Wheeler BD et al. (2023) The lncRNA Malat1 inhibits miR-15/16 to enhance cytotoxic T cell activation and memory cell formation. Elife. PMID 38127070
- Shapiro VS et al. (1997) CD28 mediates transcriptional upregulation of the interleukin-2 (IL-2) promoter through a composite element containing the CD28RE and NF-IL-2B AP-1 sites. Mol Cell Biol. PMID 9199340